Biosynthesis of various plant secondary metabolites - Halorhabdus sp. BNX81
KEGG pathway habn00999
Organism: Halorhabdus sp. BNX81 (Prokaryotes > Archaea > Methanobacteriota > Halorhabdus)
The steps and any description are KEGG's general ones. This genome's genes are matched to them by orthology.
Class: Metabolism > Biosynthesis of other secondary metabolites

## Reactions
L-Methionine => S-Adenosyl-L-methionine. Orthophosphate + Diphosphate + S-Adenosyl-L-methionine <=> ATP + L-Methionine + H2O (R00177, EC 2.5.1.6). Catalysed by S-adenosylmethionine synthetase: metK (HBNXHr_1070).
cis-beta-D-Glucosyl-2-hydroxycinnamate => cis-2-Hydroxycinnamate. cis-beta-D-Glucosyl-2-hydroxycinnamate + H2O <=> cis-2-Hydroxycinnamate + D-Glucose (R04998, EC 3.2.1.21). Catalysed by beta-glucosidase: bglX2 (HBNXHr_0427), bglX3 (HBNXHr_0541), bglX6 (HBNXHr_1726).
3-Dehydroshikimate => 3,5-Dehydroshikimate. 3-Dehydroshikimate + NADP+ <=> 3,5-Dehydroshikimate + NADPH + H+ (R12885, EC 1.1.1.25). Catalysed by shikimate dehydrogenase: aroE (HBNXHr_2071).
